# Amino acid metabolism > biosynthesis > aspartate family > aspartate-derived amino acids > methionine > salvage pathway > acireductone dioxygenase (ARD)

Organism: Brassica oleracea
Source: MapMan bin assignment (PLAZA 5.0)

Genes assigned to this bin (3):
- BolC2t10470H
- BolC1t02784H
- BolC9t55505H

Identifier: 4.1.2.2.6.4.5
Parent bin: Amino acid metabolism > biosynthesis > aspartate family > aspartate-derived amino acids > methionine > salvage pathway
